Butanoate metabolism in Oncorhynchus tshawytscha
Subsystem of 74940 (GEMsforTrophicLevels), a genome-scale metabolic model of Oncorhynchus tshawytscha. It holds 9 reactions and 23 genes.

- AKG + FADH2 → 2-hydroxyglutarate + FAD in the cytosol. HMR_0718 (EC 1.1.99.2), encoded by ENSOTSG00005004938.
- AKG + H+ + NADH → 2-hydroxyglutarate + NAD+ in the cytosol. HMR_0719 (EC 1.1.1.95), encoded by ENSOTSG00005020030.
- acetoacetate + ATP + CoA → acetoacetyl-CoA + AMP + PPi in the cytosol. HMR_1436 (EC 6.2.1.16), encoded by aacs. PMID 4073493.
- acetoacetyl-CoA + CoA ⇌ 2 acetyl-CoA in the cytosol. HMR_1434 (EC 2.3.1.9), encoded by acat2. PMID 10064897, 10806397, 1121274, 11330060, 15733928, 1679347, 16927236, 17236799, 1735445, 1979337, 3194209, 6131897, 6378901, 7911016, 8241273.
- butyryl-CoA + FAD → crotonyl-CoA + FADH2 in the mitochondria. HMR_3163 (EC 1.3.99.3), encoded by LOC112215642 or ENSOTSG00005004127 or ENSOTSG00005012302 or LOC112230855 or LOC112220230 or acad9 or ENSOTSG00005018127 or ENSOTSG00005018419 or ENSOTSG00005024490 or ENSOTSG00005039816 or acad8. PMID 13295225, 3597357.
- (R)-3-hydroxybutanoyl-CoA ⇌ crotonyl-CoA + H2O in the mitochondria. HMR_7709 (EC 4.2.1.55), encoded by echdc2.
- (R)-3-hydroxybutanoate + NAD+ ⇌ acetoacetate + H+ + NADH in the mitochondria. HMR_4461 (EC 1.1.1.30), encoded by ENSOTSG00005006524 or bdh2. PMID 1639787, 3355176, 3705199, 475768, 719045, 7686368, 8608144, 8679568.
- acetoacetyl-CoA + acetyl-CoA + H2O → CoA + H+ + HMG-CoA in the peroxisome. HMR_4604 (EC 2.3.3.10), encoded by hmgcs1. PMID 11087424, 11108725, 1358203, 7893153.
- 2-hydroxybutyrate + NAD+ ⇌ 2-oxobutyrate + H+ + NADH in the cytosol. HMR_5351 (EC 1.1.1.27), encoded by LOC112214409 or uevld or LOC112216795 or slc25a3b.